Organism: Fusarium albosuccineum. Proteins placed by automatic annotation (unreviewed entries).

Member. Genes: FALBO_403 (A0A8H4LNI2)
  ATP + H2O = ADP + phosphate + H(+) [RHEA:13065]
Other members. Genes: MEF1 (FALBO_451, A0A8H4LNP7)

Pathway: polypeptide chain elongation (protein biosynthesis) in Fusarium albosuccineum.
